L-cysteine biosynthesis in Streptomyces acidicola

Class: Amino-acid biosynthesis. Proteins placed by automatic annotation (unreviewed entries).

Sub-pathway: L-cysteine from L-homocysteine and L-serine
Step 1 of 2: cystathionine beta-synthase (EC 4.2.1.22). Genes: FPZ41_37040 (A0A5N8X4N1)
  L-homocysteine + L-serine = L,L-cystathionine + H2O [RHEA:10112]

Sub-pathway: L-cysteine from L-serine
Step 1 of 2: serine O-acetyltransferase (EC 2.3.1.30). Genes: FPZ41_32210 (A0A5N8X0C2)
  L-serine + acetyl-CoA = O-acetyl-L-serine + CoA [RHEA:24560]
